Gut microbiome atlas model msp_0885: Glycerophospholipid metabolism
Organism: unclassified Roseburia (metagenomic species pangenome msp_0885)
4 reactions.
The model file names no subsystems; reactions are grouped by the subsystem or pathway that their identifiers have in BiGG, VMH, KEGG or MetaCyc, so a group may be only a fragment of its pathway.

1. sn-Glycerol-3-phosphate:NAD+ 2-oxidoreductase, EC 1.1.1.8, 1.1.1.94, 1.1.1.261
   NADH + H+ + Glycerone-phosphate => NAD + Glycerol-3-phosphate  (cytosol)

2. CDPdiacylglycerol:sn-glycerol-3-phosphate 3-phosphatidyltransferase, EC 2.7.8.5
   Glycerol-3-phosphate + CDP-diacylglycerol => CMP + Phosphatidylglycerophosphate  (cytosol)

3. CTP:phosphatidate cytidyltransferase, EC 2.7.7.41
   CTP + 1,2-diacyl-sn-glycerol 3-phosphate <=> PPi + CDP-diacylglycerol  (cytosol)

4. cardiolipin synthase, EC 2.7.8.-
   2 Phosphatidylglycerol <=> Glycerol + Cardiolipin  (cytosol)